Ubiquinone biosynthesis in Antrostomus carolinensis

Class: Cofactor biosynthesis. Proteins placed by automatic annotation (unreviewed entries).

Other members. Genes: N321_07115 (A0A094K9Y3), N321_12799 (A0A094KCF2)
